Amino acids and related molecules in Streptomyces venezuelae ATCC 15439
Subsystem of EMBL GEMs Streptomyces venezuelae ATCC 15439, a genome-scale metabolic model of Streptomyces venezuelae ATCC 15439. It holds 11 reactions and 7 genes.
The model file names no subsystems; reactions are grouped by the subsystem or pathway that their identifiers have in BiGG, VMH, KEGG or MetaCyc, so a group may be only a fragment of its pathway.

1. D alanyl aminopeptidase, EC 3.4.13.22
   D-Alanyl-D-alanine + H2O → 2 D-Alanine  (extracellular space)
   Genes: WP_055640566.1

2. Dihydroxy acid dehydratase  2 3 dihydroxy 3 methylpentanoate
   (R)-2,3-Dihydroxy-3-methylpentanoate → H2O + R 2 Oxo 3 methylpentanoate  (cytosol)
   Genes: WP_055640289.1

3. Isoleucine dehydrogenase, EC 1.4.1.20, 1.4.1.9
   H2O + L-Isoleucine + NAD+ ⇌ H+ + NADH + Ammonium + R 2 Oxo 3 methylpentanoate  (cytosol)
   Genes: WP_079037916.1

4. Gamma glutamyltransferase, EC 3.4.19, 3.4.19.13
   Reduced glutathione + H2O ⇌ Cys-Gly + L-Glutamate  (extracellular space)
   Genes: WP_055640613.1

5. Imidazolonepropionase, EC 3.5.2, 3.5.2.7
   H2O + 4-Imidazolone-5-propanoate → N-Formimidoyl-L-glutamate  (cytosol)
   Genes: WP_099054432.1

6. 5 deoxyribos 5 ylhomocysteinase, EC 4.4.1.21
   H2O + S-Ribosyl-L-homocysteine → L-Homocysteine + D-Ribose  (cytosol)

7. Sulfinoalanine decarboxylase, EC 4.1.1.15, 4.1.1.29
   L-Cysteate → CO2 + Taurine  (cytosol)

8. O succinylhomoserine lyase  methanethiol, EC 4.2.99.9
   O-Succinyl-L-homoserine + Methanethiol → H+ + L-Methionine + Succinate  (cytosol)

9. Tryptophanase  L cysteine, EC 4.4.1.1, 4.4.1.28, 4.4.1.8
   L-Cysteine + H2O → H+ + Hydrogen sulfide + Ammonium + Pyruvate  (cytosol)
   Genes: WP_079037514.1

10. Ornithine transaminase, EC 2.6.1.13
   2-Oxoglutarate + L Ornithine → L-Glutamate + L-Glutamate 5-semialdehyde  (cytosol)
   Genes: WP_055641740.1

11. Ornithine transacetylase, EC 2.3.1.35
   N2-Acetyl-L-ornithine + L-Glutamate ⇌ N-Acetyl-L-glutamate + L Ornithine  (cytosol)